One subsystem of ecModel_batch (Yeast-Species-GEMs, ec_Tetrapisispora_blattae_GEM), a genome-scale metabolic model of Henningerozyma blattae: 34 reactions and 15 genes.

- ATP + N-acetyl-L-glutamate => ADP + N-acetyl-L-gamma-glutamyl phosphate in the mitochondrion. acetylglutamate kinase (EC 1.2.1.38, 2.7.2.8), encoded by ARG5,6 [I2H1L3_TETBL].
- H+ + N-acetyl-L-gamma-glutamyl phosphate + NADPH => 2-acetamido-5-oxopentanoate + NADP(+) + phosphate in the mitochondrion. N-acetyl-g-glutamyl-phosphate reductase (EC 1.2.1.38, 2.7.2.8), encoded by ARG5,6 [I2H1L3_TETBL].
- 2-acetamido-5-oxopentanoate + L-glutamate => 2-oxoglutarate + N(2)-acetyl-L-ornithine in the mitochondrion. acteylornithine transaminase (EC 2.6.1.11), encoded by ARG8 [I2H7G1_TETBL].
- 2-oxoglutarate + L-alanine => L-glutamate + pyruvate in the mitochondrion. L-alanine transaminase (EC 2.6.1.2), encoded by ALT1 [I2H643_TETBL].
- L-glutamate + pyruvate => 2-oxoglutarate + L-alanine in the mitochondrion. L-alanine transaminase (reversible) (EC 2.6.1.2), encoded by ALT1 [I2H643_TETBL].
- 2-oxoglutarate [mitochondrion] + erythro-4-hydroxy-L-glutamic acid [mitochondrion] + 8.6266e-07 prot_I2H8S6 [cytoplasm] => 4-hydroxy-2-oxoglutarate [mitochondrion] + L-glutamate [mitochondrion]. L-erythro-4-hydroxyglutamate:2-oxoglutarate aminotransferase (No1), encoded by AAT1 [I2H8S6_TETBL].
- L-glutamate [mitochondrion] + oxaloacetate [mitochondrion] + 4.8393e-07 prot_I2H8S6 [cytoplasm] => 2-oxoglutarate [mitochondrion] + L-aspartate [mitochondrion]. aspartate transaminase (No1), encoded by AAT1 [I2H8S6_TETBL].
- acetyl-CoA + L-glutamate => pmet_r_0761 in the mitochondrion. N-acteylglutamate synthase (arm), encoded by ARG2 [I2H126_TETBL] or ARG7 [I2H0J2_TETBL].
- pmet_r_0761 [mitochondrion] + 1.1273e-06 prot_I2H126 [cytoplasm] => CoA [mitochondrion] + H+ [mitochondrion] + N-acetyl-L-glutamate [mitochondrion]. N-acteylglutamate synthase (No1), encoded by ARG2 [I2H126_TETBL].
- CoA + H+ + N-acetyl-L-glutamate => pmet_r_0761_REV in the mitochondrion. N-acteylglutamate synthase (reversible) (arm), encoded by ARG2 [I2H126_TETBL] or ARG7 [I2H0J2_TETBL].
- 1.1273e-06 prot_I2H126 [cytoplasm] + pmet_r_0761_REV [mitochondrion] => acetyl-CoA [mitochondrion] + L-glutamate [mitochondrion]. N-acteylglutamate synthase (reversible) (No1), encoded by ARG2 [I2H126_TETBL].
- L-glutamate [mitochondrion] + N(2)-acetyl-L-ornithine [mitochondrion] + 1.1273e-06 prot_I2H0J2 [cytoplasm] => N-acetyl-L-glutamate [mitochondrion] + ornithine [mitochondrion]. ornithine transacetylase (No1), encoded by ARG7 [I2H0J2_TETBL].
- 1.1273e-06 prot_I2H0J2 [cytoplasm] + pmet_r_0761_REV [mitochondrion] => acetyl-CoA [mitochondrion] + L-glutamate [mitochondrion]. N-acteylglutamate synthase (reversible) (No2), encoded by ARG7 [I2H0J2_TETBL].
- pmet_r_0761 [mitochondrion] + 1.1273e-06 prot_I2H0J2 [cytoplasm] => CoA [mitochondrion] + H+ [mitochondrion] + N-acetyl-L-glutamate [mitochondrion]. N-acteylglutamate synthase (No2), encoded by ARG7 [I2H0J2_TETBL].
- (N(omega)-L-arginino)succinic acid => fumarate + L-arginine in the cytoplasm. argininosuccinate lyase (EC 4.3.2.1), encoded by ARG4 [YHR018C].
- fumarate + L-arginine => (N(omega)-L-arginino)succinic acid in the cytoplasm. argininosuccinate lyase (reversible) (EC 4.3.2.1), encoded by ARG4 [YHR018C].
- (N(omega)-L-arginino)succinic acid + AMP + diphosphate + H+ => ATP + L-aspartate + L-citrulline in the cytoplasm. argininosuccinate synthase (reversible) (EC 6.3.4.5), encoded by ARG1 [I2H1W7_TETBL].
- ATP + L-aspartate + L-citrulline => (N(omega)-L-arginino)succinic acid + AMP + diphosphate + H+ in the cytoplasm. argininosuccinate synthase (EC 6.3.4.5), encoded by ARG1 [I2H1W7_TETBL].
- 2-oxoglutarate + L-aspartate => pmet_r_0216 in the cytoplasm. aspartate transaminase (arm), encoded by AAT2 [I2H048_TETBL] or AAT1 [I2H8S6_TETBL].
- pmet_r_0216 + 8.6266e-07 prot_I2H048 => L-glutamate + oxaloacetate in the cytoplasm. aspartate transaminase (No1), encoded by AAT2 [I2H048_TETBL].
- H2O + L-glutamate + NAD + 1.1574e-05 prot_I2GXR7 => 2-oxoglutarate + ammonium + H+ + NADH in the cytoplasm. glutamate dehydrogenase (NAD) (No1), encoded by GDH2 [I2GXR7_TETBL].
- 2-oxoglutarate + ammonium + H+ + NADPH => H2O + L-glutamate + NADP(+) in the cytoplasm. glutamate dehydrogenase (NADP) (EC 1.4.1.4), encoded by GDH3 [I2H5S0_TETBL] or GDH1 [YOR375C].
- ammonium + ATP + L-glutamate + 3.9124e-05 prot_I2H8P2 => ADP + H+ + L-glutamine + phosphate in the cytoplasm. glutamine synthetase (No1), encoded by GLN1 [I2H8P2_TETBL].
- L-glutamate + oxaloacetate => pmet_r_0216_REV in the cytoplasm. aspartate transaminase (reversible) (arm), encoded by AAT2 [I2H048_TETBL] or AAT1 [I2H8S6_TETBL].
- 4.8393e-07 prot_I2H048 + pmet_r_0216_REV => 2-oxoglutarate + L-aspartate in the cytoplasm. aspartate transaminase (reversible) (No1), encoded by AAT2 [I2H048_TETBL].
- 2-oxoglutarate + erythro-4-hydroxy-L-glutamic acid + 8.6266e-07 prot_I2H048 => 4-hydroxy-2-oxoglutarate + L-glutamate in the cytoplasm. L-erythro-4-hydroxyglutamate:2-oxoglutarate aminotransferase (No1), encoded by AAT2 [I2H048_TETBL].
- 4.8393e-07 prot_I2H8S6 + pmet_r_0216_REV => 2-oxoglutarate + L-aspartate in the cytoplasm. aspartate transaminase (reversible) (No2), encoded by AAT1 [I2H8S6_TETBL].
- pmet_r_0216 + 8.6266e-07 prot_I2H8S6 => L-glutamate + oxaloacetate in the cytoplasm. aspartate transaminase (No2), encoded by AAT1 [I2H8S6_TETBL].
- H2O + L-arginine + 5.1728e-07 prot_I2GYR4 => ornithine + urea in the cytoplasm. arginase (No1), encoded by CAR1 [I2GYR4_TETBL].
- carbamoyl phosphate + ornithine => H+ + L-citrulline + phosphate in the cytoplasm. ornithine carbamoyltransferase (EC 2.1.3.3), encoded by ARG3 [I2H3T2_TETBL].
- 2-oxoglutarate [peroxisome] + L-aspartate [peroxisome] + 8.6266e-07 prot_I2H048 [cytoplasm] => L-glutamate [peroxisome] + oxaloacetate [peroxisome]. aspartate transaminase (No1), encoded by AAT2 [I2H048_TETBL].
- 3-(4-hydroxyphenyl)pyruvate [peroxisome] + L-glutamate [peroxisome] + 1.9841e-05 prot_I2H048 [cytoplasm] => 2-oxoglutarate [peroxisome] + L-tyrosine [peroxisome]. tyrosine transaminase (No1), encoded by AAT2 [I2H048_TETBL].
- 2-oxoglutarate [peroxisome] + erythro-4-hydroxy-L-glutamic acid [peroxisome] + 8.6266e-07 prot_I2H048 [cytoplasm] => 4-hydroxy-2-oxoglutarate [peroxisome] + L-glutamate [peroxisome]. L-erythro-4-hydroxyglutamate:2-oxoglutarate aminotransferase (No1), encoded by AAT2 [I2H048_TETBL].
- L-glutamate [peroxisome] + oxaloacetate [peroxisome] + 4.8393e-07 prot_I2H048 [cytoplasm] => 2-oxoglutarate [peroxisome] + L-aspartate [peroxisome]. aspartate transaminase (reversible) (No1), encoded by AAT2 [I2H048_TETBL].

Subsystem: Arginine biosynthesis